A KEGG organism pathway
Organism: Brachypodium distachyon (stiff brome) (Eukaryotes > Plants > Monocots > Grass family)
Derived from the reference map by orthology, which does not show that the pathway is active here.

[Reaction sequence 1]
(1) Dolichyl phosphate => N-Acetyl-D-glucosaminyldiphosphodolichol. UDP-N-acetyl-alpha-D-glucosamine + Dolichyl phosphate <=> UMP + N-Acetyl-D-glucosaminyldiphosphodolichol (R05969, EC 2.7.8.15). Catalysed by UDP-N-acetylglucosamine--dolichyl-phosphate N-acetylglucosaminephosphotransferase: 100824570.
(2) N-Acetyl-D-glucosaminyldiphosphodolichol => N,N'-Chitobiosyldiphosphodolichol. UDP-N-acetyl-D-glucosamine + N-Acetyl-D-glucosaminyldiphosphodolichol <=> UDP + N,N'-Chitobiosyldiphosphodolichol (R05970, EC 2.4.1.141). Catalysed by beta-1,4-N-acetylglucosaminyltransferase: 100832454, 100833191; beta-1,4-N-acetylglucosaminyltransferase: 100833273.
(3) N,N'-Chitobiosyldiphosphodolichol => (GlcNAc)2 (Man)1 (PP-Dol)1. GDP-D-mannose + N,N'-Chitobiosyldiphosphodolichol <=> GDP + G00003 (R05972, EC 2.4.1.142). Catalysed by beta-1,4-mannosyltransferase: 100828564.
(4) (GlcNAc)2 (Man)1 (PP-Dol)1 => (GlcNAc)2 (Man)2 (PP-Dol)1. GDP-D-mannose + G00003 <=> GDP + G00004 (R05973, EC 2.4.1.132). Catalysed by alpha-1,3/alpha-1,6-mannosyltransferase: 100838439.
(5) (GlcNAc)2 (Man)2 (PP-Dol)1 => (GlcNAc)2 (Man)3 (PP-Dol)1. GDP-D-mannose + G00004 <=> GDP + G00005 (R06238, EC 2.4.1.257). Catalysed by alpha-1,3/alpha-1,6-mannosyltransferase: 100838439.
(6) (GlcNAc)2 (Man)3 (PP-Dol)1 => (GlcNAc)2 (Man)4 (PP-Dol)1. G00005 + GDP-D-mannose <=> G10526 + GDP (R06127, EC 2.4.1.131). Catalysed by alpha-1,2-mannosyltransferase: 100841990.
(7) (GlcNAc)2 (Man)4 (PP-Dol)1 => (GlcNAc)2 (Man)5 (PP-Dol)1. G10526 + GDP-D-mannose <=> G00006 + GDP (R06128, EC 2.4.1.131). Catalysed by alpha-1,2-mannosyltransferase: 100841990.
(8) (GlcNAc)2 (Man)5 (PP-Dol)1 => (GlcNAc)2 (Man)6 (PP-Dol)1. Dolichyl phosphate D-mannose + G00006 <=> Dolichyl phosphate + G10595 (R06258, EC 2.4.1.258). Catalysed by alpha-1,3-mannosyltransferase: 100822122.
(9) (GlcNAc)2 (Man)6 (PP-Dol)1 => (GlcNAc)2 (Man)7 (PP-Dol)1. Dolichyl phosphate D-mannose + G10595 <=> Dolichyl phosphate + G10596 (R06259, EC 2.4.1.259). Catalysed by alpha-1,2-mannosyltransferase: 100845981.
(10) (GlcNAc)2 (Man)7 (PP-Dol)1 => (GlcNAc)2 (Man)8 (PP-Dol)1. Dolichyl phosphate D-mannose + G10596 <=> Dolichyl phosphate + G10597 (R06260, EC 2.4.1.260). Catalysed by alpha-1,6-mannosyltransferase: 100830072.
(11) (GlcNAc)2 (Man)8 (PP-Dol)1 => (GlcNAc)2 (Man)9 (PP-Dol)1. Dolichyl phosphate D-mannose + G10597 <=> Dolichyl phosphate + G00007 (R06261, EC 2.4.1.261). Catalysed by alpha-1,2-mannosyltransferase: 100845981.
(12) From the substrate of step 1: Dolichyl phosphate => Dolichyl beta-D-glucosyl phosphate. UDP-glucose + Dolichyl phosphate <=> UDP + Dolichyl beta-D-glucosyl phosphate (R01005, EC 2.4.1.117). Catalysed by dolichyl-phosphate beta-glucosyltransferase: 100842934.
(13) Dolichyl beta-D-glucosyl phosphate + (GlcNAc)2 (Man)9 (PP-Dol)1 => (Glc)1 (GlcNAc)2 (Man)9 (PP-Dol)1. Dolichyl D-glucosyl phosphate + G00007 <=> Dolichyl phosphate + G10598 (R06262, EC 2.4.1.267). Catalysed by alpha-1,3-glucosyltransferase: 100834235.
(14) (Glc)1 (GlcNAc)2 (Man)9 (PP-Dol)1 => (Glc)2 (GlcNAc)2 (Man)9 (PP-Dol)1. Dolichyl D-glucosyl phosphate + G10598 <=> Dolichyl phosphate + G10599 (R06263, EC 2.4.1.265). Catalysed by alpha-1,3-glucosyltransferase: 100828196.
(15) (Glc)2 (GlcNAc)2 (Man)9 (PP-Dol)1 => (Glc)3 (GlcNAc)2 (Man)9 (PP-Dol)1. Dolichyl D-glucosyl phosphate + G10599 <=> Dolichyl phosphate + G00008 (R06264, EC 2.4.1.256). Catalysed by alpha-1,2-glucosyltransferase: 100827541.

[Reaction sequence 2]
(1) (Glc)3 (GlcNAc)2 (Man)9 (Asn)1 => (Glc)2 (GlcNAc)2 (Man)9 (Asn)1. H2O + G00009 <=> beta-D-Glucose + G00171 (R05979, EC 3.2.1.106). Catalysed by mannosyl-oligosaccharide glucosidase: 100822845.
(2) (Glc)2 (GlcNAc)2 (Man)9 (Asn)1 => (Glc)1 (GlcNAc)2 (Man)9 (Asn)1. H2O + G00171 <=> D-Glucose + G00010 (R05980, EC 3.2.1.207). Catalysed by mannosyl-oligosaccharide alpha-1,3-glucosidase: 100830771.
(3) (Glc)1 (GlcNAc)2 (Man)9 (Asn)1 => (GlcNAc)2 (Man)9 (Asn)1. H2O + G00010 <=> D-Glucose + G00011 (R05981, EC 3.2.1.207). Catalysed by mannosyl-oligosaccharide alpha-1,3-glucosidase: 100830771.
(4) (GlcNAc)2 (Man)9 (Asn)1 => (GlcNAc)2 (Man)8 (Asn)1. H2O + G00011 <=> D-Mannose + G10694 (R06722, EC 3.2.1.209). Catalysed by endoplasmic reticulum Man9GlcNAc2 1,2-alpha-mannosidase: 100820902.
(5) (GlcNAc)2 (Man)8 (Asn)1 => (GlcNAc)2 (Man)5 (Asn)1. G10694 + 3 H2O <=> G00012 + 3 D-Mannose (R12479, EC 3.2.1.113). Catalysed by mannosyl-oligosaccharide alpha-1,2-mannosidase: 100824763.

[Further reactions]
* (GlcNAc)3 (Man)5 (Asn)1 => (GlcNAc)3 (Man)3 (Asn)1. G00013 + 2 H2O <=> G00014 + 2 alpha-D-Mannose (R05984, EC 3.2.1.114). Catalysed by alpha-mannosidase II: 100822520.
* (GlcNAc)3 (Man)3 (Asn)1 => (GlcNAc)4 (Man)3 (Asn)1. UDP-N-acetyl-D-glucosamine + G00014 <=> UDP + G00015 (R05985, EC 2.4.1.143). Catalysed by alpha-1,6-mannosyl-glycoprotein beta-1,2-N-acetylglucosaminyltransferase: 100832652.
* (GlcNAc)4 (Man)3 (Asn)1 => (GlcNAc)5 (Man)3 (Asn)1. UDP-N-acetyl-D-glucosamine + G00015 <=> UDP + G00019 (R05986, EC 2.4.1.144). Catalysed by beta-1,4-mannosyl-glycoprotein beta-1,4-N-acetylglucosaminyltransferase: 100828716, 100829334, 100843118.
* (Glc)3 (GlcNAc)2 (Man)9 (PP-Dol)1 + Protein asparagine => Dolichyl diphosphate + (Glc)3 (GlcNAc)2 (Man)9 (Asn)1. Protein asparagine + G00008 <=> Dolichyl diphosphate + G00009 (R05976, EC 2.4.99.18). Catalysed by dolichyl-diphosphooligosaccharide---protein glycosyltransferase subunit 4: 100821475, 104582357; dolichyl-diphosphooligosaccharide---protein glycosyltransferase: 100821674, 100824594, 100830628; dolichyl-diphosphooligosaccharide---protein glycosyltransferase subunit 1 (ribophorin I): 100831476, 100837133; dolichyl-diphosphooligosaccharide---protein glycosyltransferase subunit 2 (ribophorin II): 100840112; dolichyl-diphosphooligosaccharide---protein glycosyltransferase subunit DAD1/OST2: 100834948; dolichyl-diphosphooligosaccharide---protein glycosyltransferase subunit DDOST/WBP1: 100832679; dolichyl-diphosphooligosaccharide---protein glycosyltransferase subunit MAGT1/TUSC3: 100826386; oligosaccharyltransferase complex subunit OSTC: 100822454; transmembrane protein 258: 100836429; dolichyl-diphosphooligosaccharide--protein glycosyltransferase subunit KCP2: 100843965.
* Dolichol => Dolichyl phosphate. CTP + Dolichol <=> CDP + Dolichyl phosphate (R01018, EC 2.7.1.108). Catalysed by dolichol kinase: 100821329.
* GDP-mannose + Dolichyl phosphate => Dolichyl phosphate D-mannose. GDP-mannose + Dolichyl phosphate <=> GDP + Dolichyl phosphate D-mannose (R01009, EC 2.4.1.83). Catalysed by dolichol-phosphate mannosyltransferase: 100830714; dolichol phosphate-mannose biosynthesis regulatory protein: 100831684; dolichol-phosphate mannosyltransferase subunit 3: 100826910.
* (GlcNAc)2 (Man)5 (Asn)1 => (GlcNAc)3 (Man)5 (Asn)1. UDP-N-acetyl-D-glucosamine + G00012 <=> UDP + G00013 (R05983, EC 2.4.1.101). Catalysed by alpha-1,3-mannosyl-glycoprotein beta-1,2-N-acetylglucosaminyltransferase: 100835640.
* Dolichyl diphosphate => Dolichyl phosphate. Dolichyl diphosphate + H2O <=> Dolichyl phosphate + Orthophosphate (R01004, EC 3.6.1.43). Catalysed by dolichyldiphosphatase: 100833734.
* Polyprenol => Dolichol. Dolichol + NADP+ <=> Polyprenol + NADPH + H+ (R12299, EC 1.3.1.94). Catalysed by 3-oxo-5-alpha-steroid 4-dehydrogenase 3 / polyprenol reductase: 100834872.
* ditrans,polycis-Polyprenal => Dolichal. Dolichal + NADP+ <=> ditrans,polycis-Polyprenal + NADPH + H+ (R13444, EC 1.3.1.94). Catalysed by 3-oxo-5-alpha-steroid 4-dehydrogenase 3 / polyprenol reductase: 100834872.

[Interactions and regulation (reference wiring, genes placed by orthology)]
* 100820902 [MAN1B] is linked to 100824763 [MAN1A_C] (relation type not given).
* 100824763 [MAN1A_C] is linked to 100835640 [MGAT1] (relation type not given).

This pathway is N-Glycan biosynthesis - Brachypodium distachyon (stiff brome).
KEGG pathway bdi00510
Class: Metabolism > Glycan biosynthesis and metabolism

N-glycans or asparagine-linked glycans are major constituents of glycoproteins in eukaryotes. N-glycans are covalently attached to asparagine with the consensus sequence of Asn-X-Ser/Thr by an N-glycosidic bond, GlcNAc b1- Asn. Biosynthesis of N-glycans begins on the cytoplasmic face of the ER membrane with the transferase reaction of UDP-GlcNAc and the lipid-like precursor P-Dol (dolichol phosphate) to generate GlcNAc a1- PP-Dol. After sequential addition of monosaccharides by ALG glycosyltransferases, the N-glycan precursor is attached by the OST (oligosaccharyltransferase) complex to the polypeptide chain that is being synthesized and translocated through the ER membrane. The protein-bound N-glycan precursor is subsequently trimmed, extended, and modified in the ER and Golgi by a complex series of reactions catalyzed by membrane-bound glycosidases and glycosyltransferases. N-glycans thus synthesized are classified into three types: high-mannose type, complex type, and hybrid type. Defects in N-glycan biosynthesis lead to a variety of human diseases known as congenital disorders of glycosylation.

[Modules complete in this genome]
* N-glycan precursor biosynthesis (M00055)
* N-glycosylation by oligosaccharyltransferase (M00072)
* N-glycan precursor trimming (M00073)
